A KEGG organism pathway
Organism: Kineococcus radiotolerans (Prokaryotes > Bacteria > Actinomycetota > Kineococcus)
Projected from a reference pathway through KEGG orthologs, so not all of it need apply to this organism.

Genes
  Krad_3690: 5-formyltetrahydrofolate cyclo-ligase [K01934; EC 6.3.3.2]
  Krad_4438: Dihydrofolate reductase [K00287; EC 1.5.1.3]
  Krad_3981: Glycine hydroxymethyltransferase [K00600; EC 2.1.2.1]
  Krad_4439: Thymidylate synthase [K00560; EC 2.1.1.45]

The pathway described above: Folate transport and metabolism - Kineococcus radiotolerans
KEGG pathway kra04981
Class: Organismal Systems > Digestive system
